Arginine biosynthesis in Casimicrobium huifangae SJ-1

Genome GCF_009746125.1 (Betaproteobacteria); 11 of 12 orthologous groups present.

- ArgA, N-acetylglutamate synthase (COG1246; EC 2.3.1.1): FKL89_RS05575 (WP_156864564.1, 441 aa)
- ArgJ, Glutamate N-acetyltransferase (ornithine transacetylase) (COG1364; EC 2.3.1.1;EC 2.3.1.35): FKL89_RS04500 (WP_156861639.1, 412 aa)
- ArgB, N-acetylglutamate kinase (COG0548; EC 2.7.2.8): FKL89_RS01490 (WP_156860956.1, 294 aa), FKL89_RS05575 (WP_156864564.1, 441 aa)
- ArgC, N-acetyl-gamma-glutamylphosphate reductase (COG0002; EC 1.2.1.38): FKL89_RS05435 (WP_156861801.1, 353 aa)
- ArgD, Acetylornithine aminotransferase (COG4992; EC 2.6.1.11;EC 2.6.1.17): FKL89_RS00955 (WP_156864500.1, 410 aa), FKL89_RS14820 (WP_156864728.1, 402 aa)
- ArgE, Acetylornithine deacetylase (COG0624; EC 3.5.1.16): FKL89_RS06910 (WP_156862065.1, 487 aa), FKL89_RS11360 (WP_156862862.1, 500 aa), FKL89_RS16390 (WP_156863811.1, 425 aa), FKL89_RS19180 (WP_156864320.1, 412 aa), FKL89_RS19185 (WP_156864321.1, 425 aa)
- CarA, Carbamoylphosphate synthase small subunit (COG0505; EC 6.3.5.5): FKL89_RS03550 (WP_156864527.1, 376 aa)
- CarB, Carbamoylphosphate synthase large subunit (COG0458; EC 6.3.5.5): FKL89_RS03560 (WP_156861387.1, 1074 aa)
- ArgF, Ornithine carbamoyltransferase (COG0078; EC 2.1.3.3): FKL89_RS03500 (WP_156861367.1, 315 aa)
- ArgG, Argininosuccinate synthase (COG0137; EC 6.3.4.5): FKL89_RS05360 (WP_156861788.1, 447 aa)
- ArgH, Argininosuccinate lyase (COG0165; EC 4.3.2.1): FKL89_RS15755 (WP_156863702.1, 469 aa)
Not found in this genome: ArgD (COG0160)
